Organism: Maribacter luteus. Proteins placed by automatic annotation (unreviewed entries).

Sub-pathway: dUMP from dCTP (dUTP route)
Step 2 of 2: dUTP diphosphatase (EC 3.6.1.23). Genes: dut (GJ691_08840, A0A6I2MSM2)
  dUTP + H2O = dUMP + diphosphate + H(+) [RHEA:10248]

Pathway: dUMP biosynthesis (pyrimidine metabolism) in Maribacter luteus.
